# Lipid metabolism > lipid droplet-associated activities

Organism: Allium sativum
Source: MapMan bin assignment (PLAZA 5.0)

Lipid metabolism > lipid droplet-associated activities > lipid droplet biogenesis factor (SEIPIN) (3):
Asa1G02551, Asa2G01678, Asa6G04146

Lipid metabolism > lipid droplet-associated activities > lipid droplet structural protein (OLEOSIN/OLO) (13):
Asa0G02110 Asa6G05443 Asa1G02593 Asa4G02949 Asa4G06540 Asa4G04034 Asa4G02950 Asa3G02314 Asa8G05402 Asa0G05756 Asa7G01747 Asa8G02698 Asa8G02696

Lipid metabolism > lipid droplet-associated activities > peroxygenase (CALEOSIN/CLO/PXG) (55):
- Asa0G00158
- Asa0G01964
- Asa0G02020
- Asa0G02853
- Asa0G04056
- Asa0G04384
- Asa0G04423
- Asa0G05572
- Asa1G01080
- Asa1G01732
- Asa1G01734
- Asa2G00339
- Asa2G00753
- Asa2G00754
- Asa2G00755
- Asa2G01545
- Asa2G01546
- Asa2G02186
- Asa2G03039
- Asa2G03068
- Asa2G03133
- Asa2G03134
- Asa2G03704
- Asa2G04716
- Asa3G00006
- Asa3G00644
- Asa3G02846
- Asa3G03344
- Asa3G04130
- Asa3G04451
- Asa3G05053
- Asa4G03201
- Asa4G03574
- Asa4G03595
- Asa4G04441
- Asa4G04818
- Asa5G03081
- Asa5G03082
- Asa5G03087
- Asa5G04067
- Asa5G04574
- Asa5G05852
- Asa6G00069
- Asa6G03305
- Asa6G03386
- Asa7G00361
- Asa7G00972
- Asa7G02647
- Asa7G05079
- Asa7G05330
- Asa7G05422
- Asa8G01193
- Asa8G03621
- Asa8G06257
- Asa8G06262

Lipid metabolism > lipid droplet-associated activities > dehydrogenase (STEROLEOSIN/SLO/HSD) (7):
- Asa1G02250
- Asa4G02228
- Asa4G05596
- Asa4G06190
- Asa5G01653
- Asa6G01004
- Asa6G01005

Lipid metabolism > lipid droplet-associated activities > associated factor (LDAP) (3):
- Asa5G01057
- Asa6G03600
- Asa7G02243

Lipid metabolism > lipid droplet-associated activities > associated factor (LDIP) (1):
- Asa4G00763

Lipid metabolism > lipid droplet-associated activities > associated factor (OBAP) (4):
Asa5G04566, Asa5G05774, Asa8G02812, Asa8G06284

Identifier: 5.9
Parent bin: Lipid metabolism
Child terms with annotated genes: Lipid metabolism > lipid droplet-associated activities > lipid droplet biogenesis factor (SEIPIN) (3); Lipid metabolism > lipid droplet-associated activities > lipid droplet structural protein (OLEOSIN/OLO) (13); Lipid metabolism > lipid droplet-associated activities > peroxygenase (CALEOSIN/CLO/PXG) (55); Lipid metabolism > lipid droplet-associated activities > dehydrogenase (STEROLEOSIN/SLO/HSD) (7); Lipid metabolism > lipid droplet-associated activities > associated factor (LDAP) (3); Lipid metabolism > lipid droplet-associated activities > associated factor (LDIP) (1); Lipid metabolism > lipid droplet-associated activities > associated factor (OBAP) (4)
